Gut microbiome atlas model msp_0783: Lysine biosynthesis
Organism: unclassified Clostridiales 4 (metagenomic species pangenome msp_0783)
11 reactions.
The model file names no subsystems; reactions are grouped by the subsystem or pathway that their identifiers have in BiGG, VMH, KEGG or MetaCyc, so a group may be only a fragment of its pathway.

- 2-Oxoglutarate + L-2-Aminoadipate <=> L-Glutamate + 2-Oxoadipate in the cytosol. L-2-Aminoadipate:2-oxoglutarate aminotransferase (EC 2.6.1.39), no gene assigned.
- 2-Oxoglutarate + N-acetyl-LL-2,6-diaminopimelate <=> L-Glutamate + L-2-Acetamido-6-oxopimelate in the cytosol. Acetyl-L,L-diaminopimelate aminotransferase (EC 2.6.1.-), no gene assigned.
- H2O + Acetyl-CoA + tetrahydrodipicolinate <=> CoA + L-2-Acetamido-6-oxopimelate in the cytosol. Acetyl-CoA:L-2,3,4,5-tetrahydrodipicolinate N2-acetyltransferase (EC 2.3.1.89), no gene assigned.
- H2O + N-acetyl-LL-2,6-diaminopimelate => Acetate + LL-2,6-Diaminopimelate in the cytosol. N6-Acetyl-LL-2,6-diaminoheptanedioate amidohydrolase (EC 3.5.1.47), no gene assigned.
- LL-2,6-Diaminopimelate <=> meso-2,6-Diaminopimelate in the cytosol. LL-2,6-Diaminoheptanedioate 2-epimerase (EC 5.1.1.7), no gene assigned.
- H+ + meso-2,6-Diaminopimelate => CO2 + L-Lysine in the cytosol. meso-2,6-Diaminoheptanedioate carboxy-lyase (EC 4.1.1.20), no gene assigned.
- ATP + meso-2,6-Diaminopimelate + UDP-N-acetylmuramoyl-L-alanyl-D-glutamate => ADP + Phosphate + H+ + UDP-N-acetylmuramoyl-L-alanyl-D-gamma-glutamyl-meso-2-6-diaminopimelate in the cytosol. UDP-N-acetylmuramoyl-L-alanyl-D-glutamate:meso-2,6- (EC 6.3.2.13), no gene assigned.
- ATP + Ala-Ala + UDP-N-acetylmuramoyl-L-alanyl-D-gamma-glutamyl-meso-2-6-diaminopimelate => ADP + Phosphate + H+ + UDP-N-acetylmuramoyl-L-alanyl-D-glutamyl-6-carboxy-L-lysyl-D-alanyl- D-alanine in the cytosol. UDP-N-acetylmuramoyl-L-alanyl-D-glutamyl-meso-2,6- (EC 6.3.2.10, 6.3.2.15), no gene assigned.
- 2-Oxoglutarate + LL-2,6-Diaminopimelate => H2O + L-Glutamate + H+ + tetrahydrodipicolinate in the cytosol. LL-2,6-diaminoheptanedioate:2-oxoglutarate aminotransferase (EC 2.6.1.83), no gene assigned.
- NADP + tetrahydrodipicolinate <=> NADPH + H+ + Dihydrodipicolinate in the cytosol. 2,3,4,5-Tetrahydrodipicolinate:NADP+ oxidoreductase (EC 1.3.1.26), no gene assigned.
- CoA + N-Succinyl-L-2-amino-6-oxopimelate => H2O + Succinyl-CoA + tetrahydrodipicolinate in the cytosol. Succinyl-CoA:2,3,4,5-tetrahydropyridine-2,6-dicarboxylate (EC 2.3.1.117), no gene assigned.